L-histidine biosynthesis in Microcystis panniformis FACHB-1757

Class: Amino-acid biosynthesis. Proteins placed by automatic annotation (unreviewed entries).

Sub-pathway: L-histidine from 5-phospho-alpha-D-ribose 1-diphosphate
Step 1 of 9: ATP phosphoribosyltransferase (EC 2.4.2.17). Genes: hisG (VL20_2289, A0A0K1RZR2)
  1-(5-phospho-beta-D-ribosyl)-ATP + diphosphate = 5-phospho-alpha-D-ribose 1-diphosphate + ATP [RHEA:18473]
Step 3 of 9: phosphoribosyl-AMP cyclohydrolase (EC 3.5.4.19); phosphoribosyl-ATP diphosphatase (EC 3.6.1.31). Genes: hisI (VL20_2750, A0A0K1S0X1)
  1-(5-phospho-beta-D-ribosyl)-5'-AMP + H2O = 1-(5-phospho-beta-D-ribosyl)-5-[(5-phospho-beta-D-ribosylamino)methylideneamino]imidazole-4-carboxamide [RHEA:20049]
  1-(5-phospho-beta-D-ribosyl)-ATP + H2O = 1-(5-phospho-beta-D-ribosyl)-5'-AMP + diphosphate + H(+) [RHEA:22828]
Step 4 of 9: 1-(5-phosphoribosyl)-5-[(5-phosphoribosylamino)methylideneamino]imidazole-4-carboxamide isomerase (EC 5.3.1.16). Genes: hisA (VL20_6427, A0A0K1SAM7)
  1-(5-phospho-beta-D-ribosyl)-5-[(5-phospho-beta-D-ribosylamino)methylideneamino]imidazole-4-carboxamide = 5-[(5-phospho-1-deoxy-D-ribulos-1-ylimino)methylamino]-1-(5-phospho-beta-D-ribosyl)imidazole-4-carboxamide [RHEA:15469]
Step 5 of 9: imidazole glycerol-phosphate synthase (EC 4.3.2.10). Genes: hisF (VL20_1535, A0A0K1RY46)
  5-[(5-phospho-1-deoxy-D-ribulos-1-ylimino)methylamino]-1-(5-phospho-beta-D-ribosyl)imidazole-4-carboxamide + L-glutamine = D-erythro-1-(imidazol-4-yl)glycerol 3-phosphate + 5-amino-1-(5-phospho-beta-D-ribosyl)imidazole-4-carboxamide + L-glutamate + H(+) [RHEA:24793]
Step 5 of 9: imidazole glycerol-phosphate synthase (EC 4.3.2.10); glutaminase (EC 3.5.1.2). Genes: hisH (VL20_6133, A0A0K1S9U3)
  5-[(5-phospho-1-deoxy-D-ribulos-1-ylimino)methylamino]-1-(5-phospho-beta-D-ribosyl)imidazole-4-carboxamide + L-glutamine = D-erythro-1-(imidazol-4-yl)glycerol 3-phosphate + 5-amino-1-(5-phospho-beta-D-ribosyl)imidazole-4-carboxamide + L-glutamate + H(+) [RHEA:24793]
  L-glutamine + H2O = L-glutamate + NH4(+) [RHEA:15889]
Step 6 of 9: imidazoleglycerol-phosphate dehydratase (EC 4.2.1.19). Genes: hisB (VL20_699, A0A0K1RVW5)
  D-erythro-1-(imidazol-4-yl)glycerol 3-phosphate = 3-(imidazol-4-yl)-2-oxopropyl phosphate + H2O [RHEA:11040]
Step 7 of 9: histidinol-phosphate transaminase (EC 2.6.1.9). Genes: hisC (VL20_5198, A0A0K1S7N7)
  L-histidinol phosphate + 2-oxoglutarate = 3-(imidazol-4-yl)-2-oxopropyl phosphate + L-glutamate [RHEA:23744]
Step 8 of 9: histidinol-phosphatase (EC 3.1.3.15). Genes: VL20_2239 (A0A0K1RZL9)
  L-histidinol phosphate + H2O = L-histidinol + phosphate [RHEA:14465]

Not placed at a step:
Other members. Genes: hisZ (VL20_3718, A0A0K1S3I5)
